Methylglyoxal degradation in Testicularia cyperi

Class: Secondary metabolite metabolism. Proteins placed by automatic annotation (unreviewed entries).

Sub-pathway: (R)-lactate from methylglyoxal
Step 2 of 2: hydroxyacylglutathione hydrolase (EC 3.1.2.6). Genes: BCV70DRAFT_198853 (A0A317XU71)
  an S-(2-hydroxyacyl)glutathione + H2O = a 2-hydroxy carboxylate + glutathione + H(+) [RHEA:21864]

Not placed at a step:
Other members. Genes: BCV70DRAFT_200748 (A0A317XR64)
